A KEGG organism pathway
Organism: Tistrella bauzanensis L16
Projected from a reference pathway through KEGG orthologs, so not all of it need apply to this organism.
Only part of this genome's gene assignments is listed here.

Reactions
Acetyl-[acyl-carrier protein] + Malonyl-[acyl-carrier protein] => Acetoacetyl-[acp]. Acetyl-[acyl-carrier protein] + Malonyl-[acyl-carrier protein] <=> Acetoacetyl-[acp] + CO2 + Acyl-carrier protein (R04355, EC 2.3.1.179). Catalysed by 3-oxoacyl-[acyl-carrier-protein] synthase II: fabF (P7L64_13210).
Butyryl-[acp] + Malonyl-[acyl-carrier protein] => 3-Oxohexanoyl-[acp]. Butyryl-[acp] + Malonyl-[acyl-carrier protein] <=> 3-Oxohexanoyl-[acp] + CO2 + Acyl-carrier protein (R04952, EC 2.3.1.179). Catalysed by 3-oxoacyl-[acyl-carrier-protein] synthase II: fabF.
Hexanoyl-[acp] + Malonyl-[acyl-carrier protein] => 3-Oxooctanoyl-[acp]. Hexanoyl-[acp] + Malonyl-[acyl-carrier protein] <=> 3-Oxooctanoyl-[acp] + CO2 + Acyl-carrier protein (R04957, EC 2.3.1.179). Catalysed by 3-oxoacyl-[acyl-carrier-protein] synthase II: fabF.
Octanoyl-[acp] + Malonyl-[acyl-carrier protein] => 3-Oxodecanoyl-[acp]. Octanoyl-[acp] + Malonyl-[acyl-carrier protein] <=> 3-Oxodecanoyl-[acp] + CO2 + Acyl-carrier protein (R04960, EC 2.3.1.179). Catalysed by 3-oxoacyl-[acyl-carrier-protein] synthase II: fabF.
Decanoyl-[acp] + Malonyl-[acyl-carrier protein] => 3-Oxododecanoyl-[acp]. Decanoyl-[acp] + Malonyl-[acyl-carrier protein] <=> 3-Oxododecanoyl-[acp] + CO2 + Acyl-carrier protein (R04963, EC 2.3.1.179). Catalysed by 3-oxoacyl-[acyl-carrier-protein] synthase II: fabF.
Dodecanoyl-[acyl-carrier protein] + Malonyl-[acyl-carrier protein] => 3-Oxotetradecanoyl-[acp]. Dodecanoyl-[acyl-carrier protein] + Malonyl-[acyl-carrier protein] <=> 3-Oxotetradecanoyl-[acp] + CO2 + Acyl-carrier protein (R04726, EC 2.3.1.179). Catalysed by 3-oxoacyl-[acyl-carrier-protein] synthase II: fabF.
Tetradecanoyl-[acp] + Malonyl-[acyl-carrier protein] => 3-Oxohexadecanoyl-[acp]. Tetradecanoyl-[acp] + Malonyl-[acyl-carrier protein] <=> 3-Oxohexadecanoyl-[acp] + CO2 + Acyl-carrier protein (R04968, EC 2.3.1.179). Catalysed by 3-oxoacyl-[acyl-carrier-protein] synthase II: fabF.
Acyl-[acyl-carrier protein] + Malonyl-[acyl-carrier protein] => 3-Oxoacyl-[acyl-carrier protein]. Acyl-[acyl-carrier protein] + Malonyl-[acyl-carrier protein] <=> 3-Oxoacyl-[acyl-carrier protein] + CO2 + Acyl-carrier protein (R02768, EC 2.3.1.179). Catalysed by 3-oxoacyl-[acyl-carrier-protein] synthase II: fabF.
Hexadecanoyl-[acp] + Malonyl-[acyl-carrier protein] => 3-Oxostearoyl-[acp]. Hexadecanoyl-[acp] + Malonyl-[acyl-carrier protein] <=> 3-Oxostearoyl-[acp] + Acyl-carrier protein + CO2 (R07762, EC 2.3.1.179). Catalysed by 3-oxoacyl-[acyl-carrier-protein] synthase II: fabF.

The pathway described above: Fatty acid biosynthesis - Tistrella bauzanensis L16
KEGG pathway tbj00061
Class: Metabolism > Lipid metabolism
